Pathway: Purine metabolism - Staphylococcus saprophyticus
KEGG pathway ssp00230
Organism: Staphylococcus saprophyticus (Prokaryotes > Bacteria > Bacilli > Staphylococcus)
The steps and any description are KEGG's general ones. This genome's genes are matched to them by orthology.
Class: Metabolism > Nucleotide metabolism

De novo purine biosynthesis, PRPP + glutamine => IMP (module M00048, complete in this genome):
1) 5-Phospho-alpha-D-ribose 1-diphosphate + L-Glutamine => 5-Phosphoribosylamine. 5-Phosphoribosylamine + Diphosphate + L-Glutamate <=> L-Glutamine + 5-Phospho-alpha-D-ribose 1-diphosphate + H2O (R01072, EC 2.4.2.14). Catalysed by amidophosphoribosyltransferase: SSP1720.
2) 5-Phosphoribosylamine => 5'-Phosphoribosylglycinamide. ATP + 5-Phosphoribosylamine + Glycine <=> ADP + Orthophosphate + 5'-Phosphoribosylglycinamide (R04144, EC 6.3.4.13). Catalysed by phosphoribosylamine---glycine ligase: SSP1716.
3) 5'-Phosphoribosylglycinamide => 5'-Phosphoribosyl-N-formylglycinamide. 10-Formyltetrahydrofolate + 5'-Phosphoribosylglycinamide <=> Tetrahydrofolate + 5'-Phosphoribosyl-N-formylglycinamide (R04325, EC 2.1.2.2). Catalysed by phosphoribosylglycinamide formyltransferase 1: SSP1718.
4) 5'-Phosphoribosyl-N-formylglycinamide => 2-(Formamido)-N1-(5'-phosphoribosyl)acetamidine. ATP + 5'-Phosphoribosyl-N-formylglycinamide + L-Glutamine + H2O <=> ADP + Orthophosphate + 2-(Formamido)-N1-(5'-phosphoribosyl)acetamidine + L-Glutamate (R04463, EC 6.3.5.3). Catalysed by phosphoribosylformylglycinamidine synthase subunit PurS: SSP1723; phosphoribosylformylglycinamidine synthase subunit PurQ / glutaminase: SSP1722; phosphoribosylformylglycinamidine synthase subunit PurL: SSP1721.
5) 2-(Formamido)-N1-(5'-phosphoribosyl)acetamidine => Aminoimidazole ribotide. ATP + 2-(Formamido)-N1-(5'-phosphoribosyl)acetamidine <=> ADP + Orthophosphate + Aminoimidazole ribotide (R04208, EC 6.3.3.1). Catalysed by phosphoribosylformylglycinamidine cyclo-ligase: SSP1719.
6) Aminoimidazole ribotide => 5-Carboxyamino-1-(5-phospho-D-ribosyl)imidazole. ATP + Aminoimidazole ribotide + HCO3- <=> ADP + Orthophosphate + 5-Carboxyamino-1-(5-phospho-D-ribosyl)imidazole (R07404, EC 6.3.4.18). Catalysed by 5-(carboxyamino)imidazole ribonucleotide synthase: SSP1725.
7) 5-Carboxyamino-1-(5-phospho-D-ribosyl)imidazole <=> 1-(5-Phospho-D-ribosyl)-5-amino-4-imidazolecarboxylate (R07405, EC 5.4.99.18). Catalysed by 5-(carboxyamino)imidazole ribonucleotide mutase: SSP1726.
8) 1-(5-Phospho-D-ribosyl)-5-amino-4-imidazolecarboxylate <=> 1-(5'-Phosphoribosyl)-5-amino-4-(N-succinocarboxamide)-imidazole. ATP + 1-(5-Phospho-D-ribosyl)-5-amino-4-imidazolecarboxylate + L-Aspartate <=> ADP + Orthophosphate + 1-(5'-Phosphoribosyl)-5-amino-4-(N-succinocarboxamide)-imidazole (R04591, EC 6.3.2.6). Catalysed by phosphoribosylaminoimidazole-succinocarboxamide synthase: SSP1724.
9) 1-(5'-Phosphoribosyl)-5-amino-4-(N-succinocarboxamide)-imidazole <=> 1-(5'-Phosphoribosyl)-5-amino-4-imidazolecarboxamide. 1-(5'-Phosphoribosyl)-5-amino-4-(N-succinocarboxamide)-imidazole <=> Fumarate + 1-(5'-Phosphoribosyl)-5-amino-4-imidazolecarboxamide (R04559, EC 4.3.2.2). Catalysed by adenylosuccinate lyase: SSP0882.
10) 1-(5'-Phosphoribosyl)-5-amino-4-imidazolecarboxamide => 1-(5'-Phosphoribosyl)-5-formamido-4-imidazolecarboxamide. 10-Formyltetrahydrofolate + 1-(5'-Phosphoribosyl)-5-amino-4-imidazolecarboxamide <=> Tetrahydrofolate + 1-(5'-Phosphoribosyl)-5-formamido-4-imidazolecarboxamide (R04560, EC 2.1.2.3). Catalysed by phosphoribosylaminoimidazolecarboxamide formyltransferase / IMP cyclohydrolase: SSP1717.
11) 1-(5'-Phosphoribosyl)-5-formamido-4-imidazolecarboxamide <=> IMP. IMP + H2O <=> 1-(5'-Phosphoribosyl)-5-formamido-4-imidazolecarboxamide (R01127, EC 3.5.4.10). Catalysed by phosphoribosylaminoimidazolecarboxamide formyltransferase / IMP cyclohydrolase: SSP1717.

Guanine ribonucleotide biosynthesis, IMP => GDP,GTP (module M00050, complete in this genome):
1) IMP => Xanthosine 5'-phosphate. IMP + NAD+ + H2O <=> Xanthosine 5'-phosphate + NADH + H+ (R01130, EC 1.1.1.205). Catalysed by IMP dehydrogenase: SSP2323.
2) Xanthosine 5'-phosphate => GMP. ATP + Xanthosine 5'-phosphate + Ammonia <=> AMP + Diphosphate + GMP (R01230, EC 6.3.5.2). Catalysed by GMP synthase (glutamine-hydrolysing): SSP2322. Alternatively: ATP + Xanthosine 5'-phosphate + L-Glutamine + H2O <=> AMP + Diphosphate + GMP + L-Glutamate (R01231, EC 6.3.5.2). Catalysed by GMP synthase (glutamine-hydrolysing): SSP2322.
3) GMP <=> GDP. ATP + GMP <=> ADP + GDP (R00332, EC 2.7.4.8). Catalysed by guanylate kinase: SSP1562.
4) GDP <=> GTP. ATP + GDP <=> ADP + GTP (R00330, EC 2.7.4.6). Catalysed by nucleoside-diphosphate kinase: SSP1277.

Adenine ribonucleotide biosynthesis, IMP => ADP,ATP (module M00049, complete in this genome):
1) IMP => N6-(1,2-Dicarboxyethyl)-AMP. GTP + IMP + L-Aspartate <=> GDP + Orthophosphate + N6-(1,2-Dicarboxyethyl)-AMP (R01135, EC 6.3.4.4). Catalysed by adenylosuccinate synthase: SSP0017.
2) N6-(1,2-Dicarboxyethyl)-AMP => AMP. N6-(1,2-Dicarboxyethyl)-AMP <=> Fumarate + AMP (R01083, EC 4.3.2.2). Catalysed by adenylosuccinate lyase: SSP0882.
3) AMP <=> ADP. ATP + AMP <=> 2 ADP (R00127, EC 2.7.4.3). Catalysed by adenylate kinase: SSP0684.
4) ADP <=> ATP. ATP + NDP <=> ADP + Nucleoside triphosphate (R00331, EC 2.7.4.6). Catalysed by nucleoside-diphosphate kinase: SSP1277.

Deoxyribonucleotide biosynthesis, ADP/GDP/CDP/UDP => dATP/dGTP/dCTP/dUTP (module M00053, complete in this genome):
1) ADP => dADP. dADP + Thioredoxin disulfide + H2O <=> Thioredoxin + ADP (R02017, EC 1.17.4.1). Catalysed by ribonucleoside-diphosphate reductase alpha chain: SSP1986; ribonucleoside-diphosphate reductase beta chain: SSP1985.
2) dADP <=> dATP. ATP + dADP <=> ADP + dATP (R01137, EC 2.7.4.6). Catalysed by nucleoside-diphosphate kinase: SSP1277.
3) New starting compound: GDP => dGDP. dGDP + Thioredoxin disulfide + H2O <=> GDP + Thioredoxin (R02019, EC 1.17.4.1). Catalysed by ribonucleoside-diphosphate reductase alpha chain: SSP1986; ribonucleoside-diphosphate reductase beta chain: SSP1985.
4) dGDP <=> dGTP. ATP + dGDP <=> ADP + dGTP (R01857, EC 2.7.4.6). Catalysed by nucleoside-diphosphate kinase: SSP1277.
5) New starting compound: CDP => dCDP. dCDP + Thioredoxin disulfide + H2O <=> Thioredoxin + CDP (R02024, EC 1.17.4.1). Catalysed by ribonucleoside-diphosphate reductase alpha chain: SSP1986; ribonucleoside-diphosphate reductase beta chain: SSP1985.
6) dCDP => dCTP. ATP + dCDP <=> ADP + dCTP (R02326, EC 2.7.4.6). Catalysed by nucleoside-diphosphate kinase: SSP1277.
7) New starting compound: UDP => dUDP. dUDP + Thioredoxin disulfide + H2O <=> Thioredoxin + UDP (R02018, EC 1.17.4.1). Catalysed by ribonucleoside-diphosphate reductase alpha chain: SSP1986; ribonucleoside-diphosphate reductase beta chain: SSP1985.
8) dUDP => dUTP. ATP + dUDP <=> ADP + dUTP (R02331, EC 2.7.4.6). Catalysed by nucleoside-diphosphate kinase: SSP1277.

Further reactions:
* Adenosine => Inosine. Adenosine + H2O <=> Inosine + Ammonia (R01560, EC 3.5.4.4). Catalysed by adenosine deaminase: SSP2398; purine-nucleoside/S-methyl-5'-thioadenosine phosphorylase / adenosine deaminase: SSP1584.
* Inosine <=> Hypoxanthine. Inosine + Orthophosphate <=> Hypoxanthine + alpha-D-Ribose 1-phosphate (R01863, EC 2.4.2.1). Catalysed by purine-nucleoside phosphorylase: SSP0746; purine-nucleoside/S-methyl-5'-thioadenosine phosphorylase / adenosine deaminase: SSP1584.
* Guanosine <=> Guanine. Guanosine + Orthophosphate <=> Guanine + alpha-D-Ribose 1-phosphate (R02147, EC 2.4.2.1). Catalysed by purine-nucleoside phosphorylase: SSP0746; purine-nucleoside/S-methyl-5'-thioadenosine phosphorylase / adenosine deaminase: SSP1584.
* D-Ribose 5-phosphate => 5-Phospho-alpha-D-ribose 1-diphosphate. ATP + D-Ribose 5-phosphate <=> AMP + 5-Phospho-alpha-D-ribose 1-diphosphate (R01049, EC 2.7.6.1). Catalysed by ribose-phosphate pyrophosphokinase: SSP2256.
* 1-(5'-Phosphoribosyl)-5-amino-4-imidazolecarboxamide <=> 5-Amino-4-imidazolecarboxyamide. 1-(5'-Phosphoribosyl)-5-amino-4-imidazolecarboxamide + Diphosphate <=> 5-Amino-4-imidazolecarboxyamide + 5-Phospho-alpha-D-ribose 1-diphosphate (R04378, EC 2.4.2.7). Catalysed by adenine phosphoribosyltransferase: SSP1124.
* Hypoxanthine => IMP. IMP + Diphosphate <=> Hypoxanthine + 5-Phospho-alpha-D-ribose 1-diphosphate (R01132, EC 2.4.2.8). Catalysed by hypoxanthine phosphoribosyltransferase: SSP2246.
* Adenine <=> Deoxyadenosine. Deoxyadenosine + Orthophosphate <=> Adenine + 2-Deoxy-D-ribose 1-phosphate (R02557, EC 2.4.2.1). Catalysed by purine-nucleoside phosphorylase: SSP0746.
* Deoxyadenosine => dAMP. ATP + Deoxyadenosine <=> ADP + dAMP (R02089, EC 2.7.1.76). Catalysed by deoxyadenosine/deoxycytidine kinase: SSP2158.
* dAMP <=> dADP. ATP + dAMP <=> ADP + dADP (R01547, EC 2.7.4.3). Catalysed by adenylate kinase: SSP0684.
* Deoxyadenosine => Deoxyinosine. Deoxyadenosine + H2O <=> Deoxyinosine + Ammonia (R02556, EC 3.5.4.4). Catalysed by adenosine deaminase: SSP2398.
* Deoxyinosine <=> Hypoxanthine. Deoxyinosine + Orthophosphate <=> Hypoxanthine + 2-Deoxy-D-ribose 1-phosphate (R02748, EC 2.4.2.1). Catalysed by purine-nucleoside phosphorylase: SSP0746.
* AMP <=> Adenine. AMP + Diphosphate <=> Adenine + 5-Phospho-alpha-D-ribose 1-diphosphate (R00190, EC 2.4.2.7). Catalysed by adenine phosphoribosyltransferase: SSP1124.
* Adenosine <=> Adenine. Adenosine + Orthophosphate <=> Adenine + alpha-D-Ribose 1-phosphate (R01561, EC 2.4.2.1). Catalysed by purine-nucleoside phosphorylase: SSP0746; purine-nucleoside/S-methyl-5'-thioadenosine phosphorylase / adenosine deaminase: SSP1584.
* Xanthine => Xanthosine 5'-phosphate. Xanthosine 5'-phosphate + Diphosphate <=> Xanthine + 5-Phospho-alpha-D-ribose 1-diphosphate (R02142, EC 2.4.2.22, 2.4.2.8). Catalysed by hypoxanthine phosphoribosyltransferase: SSP2246; xanthine phosphoribosyltransferase: SSP2325.
* Xanthosine <=> Xanthine. Xanthosine + Orthophosphate <=> Xanthine + alpha-D-Ribose 1-phosphate (R02297, EC 2.4.2.1). Catalysed by purine-nucleoside phosphorylase: SSP0746.
* Urea => HCO3- + Ammonia. Urea + 2 H2O <=> HCO3- + 2 Ammonia (R13420, EC 3.5.1.5). Catalysed by urease subunit alpha: SSP0263; urease subunit beta: SSP0264; urease subunit gamma: SSP0265.
* P1,P4-Bis(5'-adenosyl)tetraphosphate => ADP. P1,P4-Bis(5'-adenosyl)tetraphosphate + H2O <=> 2 ADP (R00125, EC 3.6.1.41). Catalysed by bis(5'-nucleosyl)-tetraphosphatase (symmetrical): SSP1165.
* ATP => dATP. ATP + Formate <=> dATP + CO2 + H2O (R11634, EC 1.1.98.6). Catalysed by ribonucleoside-triphosphate reductase (formate): SSP0144.
* GMP => IMP. IMP + Ammonia + NADP+ <=> GMP + NADPH + H+ (R01134, EC 1.7.1.7). Catalysed by GMP reductase: SSP1420.
* Guanine => GMP. GMP + Diphosphate <=> Guanine + 5-Phospho-alpha-D-ribose 1-diphosphate (R01229, EC 2.4.2.22, 2.4.2.8). Catalysed by hypoxanthine phosphoribosyltransferase: SSP2246; xanthine phosphoribosyltransferase: SSP2325.
* dGTP => dGMP. dGTP + H2O <=> dGMP + Diphosphate (R01855, EC 3.6.1.-). Catalysed by XTP/dITP diphosphohydrolase: SSP1644.
* Deoxyguanosine <=> dGMP. ATP + Deoxyguanosine <=> ADP + dGMP (R01967, EC 2.7.1.113). Catalysed by deoxyguanosine kinase: SSP2157.
* dGMP <=> dGDP. ATP + dGMP <=> ADP + dGDP (R02090, EC 2.7.4.8). Catalysed by guanylate kinase: SSP1562.
* N6-Succino-2-amino-2'-deoxyadenylate => dZMP. N6-Succino-2-amino-2'-deoxyadenylate <=> dZMP + Fumarate (R12851, EC 4.3.2.2). Catalysed by adenylosuccinate lyase: SSP0882.
* dZMP => dZDP. dZMP + ATP <=> dZDP + ADP (R12852, EC 2.7.4.8). Catalysed by guanylate kinase: SSP1562.
* dZDP => dZTP. dZDP + ATP <=> dZTP + ADP (R12853, EC 2.7.4.6). Catalysed by nucleoside-diphosphate kinase: SSP1277.
* Deoxyguanosine <=> Guanine. Deoxyguanosine + Orthophosphate <=> Guanine + 2-Deoxy-D-ribose 1-phosphate (R01969, EC 2.4.2.1). Catalysed by purine-nucleoside phosphorylase: SSP0746.
* GTP => Guanosine 3'-diphosphate 5'-triphosphate. ATP + GTP <=> AMP + Guanosine 3'-diphosphate 5'-triphosphate (R00429, EC 2.7.6.5). Catalysed by GTP diphosphokinase / guanosine-3',5'-bis(diphosphate) 3'-diphosphatase: SSP1125; GTP pyrophosphokinase: SSP0407, SSP1779.
* Guanosine 3'-diphosphate 5'-triphosphate <=> Guanosine 3',5'-bis(diphosphate). Guanosine 3'-diphosphate 5'-triphosphate + H2O <=> Guanosine 3',5'-bis(diphosphate) + Orthophosphate (R03409, EC 3.6.1.11, 3.6.1.40). Catalysed by exopolyphosphatase / guanosine-5'-triphosphate,3'-diphosphate pyrophosphatase: SSP0434.
* Guanosine 3',5'-bis(diphosphate) <=> GDP. Guanosine 3',5'-bis(diphosphate) + H2O <=> GDP + Diphosphate (R00336, EC 3.1.7.2). Catalysed by GTP diphosphokinase / guanosine-3',5'-bis(diphosphate) 3'-diphosphatase: SSP1125.
* GTP => dGTP. GTP + Formate <=> dGTP + CO2 + H2O (R11633, EC 1.1.98.6). Catalysed by ribonucleoside-triphosphate reductase (formate): SSP0144.
* IDP <=> ITP. ATP + IDP <=> ADP + ITP (R00722, EC 2.7.4.6). Catalysed by nucleoside-diphosphate kinase: SSP1277.
* ITP => IMP. ITP + H2O <=> IMP + Diphosphate (R00720, EC 3.6.1.66). Catalysed by XTP/dITP diphosphohydrolase: SSP1644.
* ADP-ribose => D-Ribose 5-phosphate. ADP-ribose + H2O <=> AMP + D-Ribose 5-phosphate (R01054, EC 3.6.1.13, 3.6.1.-). Catalysed by ADP-ribose diphosphatase: SSP1253.
* alpha-D-Ribose 1-phosphate <=> D-Ribose 5-phosphate (R01057, EC 5.4.2.2, 5.4.2.7). Catalysed by phosphoglucomutase: SSP1737; phosphopentomutase: SSP0749.
* XTP => Xanthosine 5'-phosphate. XTP + H2O <=> Xanthosine 5'-phosphate + Diphosphate (R02720, EC 3.6.1.66). Catalysed by XTP/dITP diphosphohydrolase: SSP1644.
* dIDP <=> dITP. ATP + dIDP <=> ADP + dITP (R03530, EC 2.7.4.6). Catalysed by nucleoside-diphosphate kinase: SSP1277.
* dITP => 2'-Deoxyinosine 5'-phosphate. dITP + H2O <=> 2'-Deoxyinosine 5'-phosphate + Diphosphate (R03531, EC 3.6.1.66). Catalysed by XTP/dITP diphosphohydrolase: SSP1644.
* 2',3'-Cyclic AMP => 3'-AMP. 2',3'-Cyclic AMP + H2O <=> 3'-AMP (R03537, EC 3.1.4.16). Catalysed by 2',3'-cyclic-nucleotide 2'-phosphodiesterase / 3'-nucleotidase: SSP1761; 2',3'-cyclic-nucleotide 2'-phosphodiesterase: SSP1477.
* 3'-AMP => Adenosine. 3'-AMP + H2O <=> Adenosine + Orthophosphate (R01562, EC 3.1.3.6). Catalysed by 2',3'-cyclic-nucleotide 2'-phosphodiesterase / 3'-nucleotidase: SSP1761.
* 2',3'-Cyclic GMP => Guanosine 3'-phosphate. 2',3'-Cyclic GMP + H2O <=> Guanosine 3'-phosphate (R05135, EC 3.1.4.16). Catalysed by 2',3'-cyclic-nucleotide 2'-phosphodiesterase / 3'-nucleotidase: SSP1761; 2',3'-cyclic-nucleotide 2'-phosphodiesterase: SSP1477.
* Guanosine 3'-phosphate => Guanosine. Guanosine 3'-phosphate + H2O <=> Guanosine + Orthophosphate (R02148, EC 3.1.3.6). Catalysed by 2',3'-cyclic-nucleotide 2'-phosphodiesterase / 3'-nucleotidase: SSP1761.
* Sulfate => Adenylyl sulfate. ATP + Sulfate <=> Diphosphate + Adenylyl sulfate (R00529, EC 2.7.7.4). Catalysed by sulfate adenylyltransferase: SSP2402.
* Adenylyl sulfate => 3'-Phosphoadenylyl sulfate. ATP + Adenylyl sulfate <=> ADP + 3'-Phosphoadenylyl sulfate (R00509, EC 2.7.1.25). Catalysed by adenylylsulfate kinase: SSP2401.

Modules complete in this genome:
* De novo purine biosynthesis, PRPP + glutamine => IMP (M00048)
* Adenine ribonucleotide biosynthesis, IMP => ADP,ATP (M00049)
* Guanine ribonucleotide biosynthesis, IMP => GDP,GTP (M00050)
* Deoxyribonucleotide biosynthesis, ADP/GDP/CDP/UDP => dATP/dGTP/dCTP/dUTP (M00053)
* PRPP biosynthesis, ribose-5P => PRPP (M00005)
